Pathway: Mismatch repair - Pyrodictium delaneyi
KEGG pathway pdl03430
Organism: Pyrodictium delaneyi (Prokaryotes > Archaea > Thermoproteota > Pyrodictium)
Projected from a reference pathway through KEGG orthologs, so not all of it need apply to this organism.
Class: Genetic Information Processing > Replication and repair

DNA mismatch repair (MMR) is a highly conserved biological pathway that plays a key role in maintaining genomic stability. MMR corrects DNA mismatches generated during DNA replication, thereby preventing mutations from becoming permanent in dividing cells. MMR also suppresses homologous recombination and was recently shown to play a role in DNA damage signaling. Defects in MMR are associated with genome-wide instability, predisposition to certain types of cancer including HNPCC, resistance to certain chemotherapeutic agents, and abnormalities in meiosis and sterility in mammalian systems. The Escherichia coli MMR pathway has been extensively studied and is well characterized. In E. coli, the mismatch-activated MutS-MutL-ATP complex licenses MutH to incise the nearest unmethylated GATC sequence. UvrD and an exonuclease generate a gap. This gap is filled by pol III and DNA ligase. The GATC sites are then methylated by Dam. Several human MMR proteins have been identified based on their homology to E. coli MMR proteins. These include human homologs of MutS and MutL. Although E. coli MutS and MutL proteins are homodimers, human MutS and MutL homologs are heterodimers. The role of hemimethylated dGATC sites as a signal for strand discrimination is not conserved from E. coli to human. Human MMR is presumed to be nick-directed in vivo, and is thought to discriminate daughter and template strands using a strand-specific nick.

Genes:
* Pyrde_1594: DNA mismatch repair protein [K07456]
* Pyrde_1721: hypothetical protein [K02342; EC 2.7.7.7]
* Pyrde_0515: DNA polymerase sliding clamp B2 [K04802]
* Pyrde_0558: DNA polymerase sliding clamp subunit [K04802]
* Pyrde_1039: DNA polymerase sliding clamp subunit [K04802]
* Pyrde_0136: ATP-dependent DNA ligase [K10747; EC 6.5.1.1, 6.5.1.6, 6.5.1.7]
